A KEGG organism pathway
Organism: Mycobacterium mantenii (Prokaryotes > Bacteria > Actinomycetota > Mycobacterium)
The steps and any description are KEGG's general ones. This genome's genes are matched to them by orthology.

[Reaction sequence 1]
1) L-Aspartate => Iminoaspartate. L-Aspartate + Oxygen <=> Iminoaspartate + Hydrogen peroxide (R00481, EC 1.4.3.16). Catalysed by L-aspartate oxidase: nadB (MMAN_08300).
2) Iminoaspartate => Quinolinate. Quinolinate + 2 H2O + Orthophosphate <=> Iminoaspartate + Glycerone phosphate (R04292, EC 2.5.1.72). Catalysed by quinolinate synthase: nadA (MMAN_08290).
3) Quinolinate => Nicotinate D-ribonucleotide. Nicotinate D-ribonucleotide + Diphosphate + CO2 <=> Quinolinate + 5-Phospho-alpha-D-ribose 1-diphosphate (R03348, EC 2.4.2.19). Catalysed by nicotinate-nucleotide pyrophosphorylase (carboxylating): nadC (MMAN_08310).
4) Nicotinate D-ribonucleotide <=> Deamino-NAD+. ATP + Nicotinate D-ribonucleotide <=> Diphosphate + Deamino-NAD+ (R03005, EC 2.7.7.18). Catalysed by nicotinate-nucleotide adenylyltransferase: nadD (MMAN_23540).
5) Deamino-NAD+ => NAD+. ATP + Deamino-NAD+ + L-Glutamine + H2O <=> AMP + Diphosphate + NAD+ + L-Glutamate (R00257, EC 6.3.5.1). Catalysed by NAD+ synthase (glutamine-hydrolysing): nadE (MMAN_23690).

[Further reactions]
Maleic acid <=> Fumarate (R01087, EC 5.2.1.1). Catalysed by maleate isomerase: maiA (MMAN_22610).
Succinate semialdehyde => Succinate. Succinate semialdehyde + NAD+ + H2O <=> Succinate + NADH + H+ (R00713, EC 1.2.1.16). Catalysed by succinate-semialdehyde dehydrogenase / glutarate-semialdehyde dehydrogenase: gabD2 (MMAN_09910), gabD1 (MMAN_36580).
Succinate semialdehyde => Succinate. Succinate semialdehyde + NADP+ + H2O <=> Succinate + NADPH + H+ (R00714, EC 1.2.1.16, 1.2.1.79). Catalysed by succinate-semialdehyde dehydrogenase / glutarate-semialdehyde dehydrogenase: gabD2, gabD1.
Nicotinate D-ribonucleotide <=> Nicotinate. Nicotinate D-ribonucleotide + Diphosphate + ADP + Orthophosphate <=> Nicotinate + 5-Phospho-alpha-D-ribose 1-diphosphate + ATP + H2O + H+ (R01724, EC 6.3.4.21). Catalysed by nicotinate phosphoribosyltransferase: pncB1 (MMAN_25550).
Nicotinate D-ribonucleoside <=> Nicotinate. Nicotinate D-ribonucleoside + Orthophosphate <=> Nicotinate + alpha-D-Ribose 1-phosphate + H+ (R02295, EC 2.4.2.1). Catalysed by purine-nucleoside phosphorylase: punA (MMAN_29600).
Deamino-NAD+ => Nicotinate D-ribonucleotide. Deamino-NAD+ + H2O <=> AMP + Nicotinate D-ribonucleotide (R03004, EC 3.6.1.22, 3.6.1.9). Catalysed by NAD+ diphosphatase: nudC (MMAN_55310); nucleoside triphosphate diphosphatase: mazG (MMAN_53800).
Nicotinamide => Nicotinate. Nicotinamide + H2O <=> Nicotinate + Ammonia (R01268, EC 3.5.1.19). Catalysed by nicotinamidase/pyrazinamidase: pncA (MMAN_14950).
NAD+ => Nicotinamide D-ribonucleotide. NAD+ + H2O <=> AMP + Nicotinamide D-ribonucleotide (R00103, EC 3.6.1.22, 3.6.1.9). Catalysed by NAD+ diphosphatase: nudC; nucleoside triphosphate diphosphatase: mazG.
Nicotinamide D-ribonucleotide <=> NAD+. ATP + Nicotinamide D-ribonucleotide <=> Diphosphate + NAD+ (R00137, EC 2.7.7.18). Catalysed by nicotinate-nucleotide adenylyltransferase: nadD.
NAD+ => NADP+. ATP + NAD+ <=> ADP + NADP+ (R00104, EC 2.7.1.23). Catalysed by NAD+ kinase: ppnK (MMAN_09340).
NAD+ <=> NADP+. NADPH + NAD+ <=> NADP+ + NADH (R00112, EC 1.6.1.1). Catalysed by NAD(P) transhydrogenase: sthA (MMAN_03650).
NAD+ => Nicotinamide. NAD+ + Histone N6-acetyl-L-lysine + H2O <=> Nicotinamide + Histone-L-lysine + O-Acetyl-ADP-ribose + H+ (R10633, EC 2.3.1.286). Catalysed by NAD-dependent protein deacetylase/lipoamidase: cobB_3 (MMAN_28000).
NAD+ => Nicotinamide. NAD+ + Protein N6-acetyl-L-lysine + H2O <=> Nicotinamide + Protein lysine + O-Acetyl-ADP-ribose + H+ (R10634, EC 2.3.1.286). Catalysed by NAD-dependent protein deacetylase/lipoamidase: cobB_3.
NAD+ <=> NADP+. NADPH + NAD+ + H+ <=> NADP+ + NADH + H+ (R13176, EC 7.1.1.1). Catalysed by proton-translocating NAD(P)+ transhydrogenase subunit alpha: pntAB (MMAN_37780), pntAa (MMAN_37790); proton-translocating NAD(P)+ transhydrogenase subunit beta: pntB (MMAN_37770).
Nicotinamide-beta-riboside <=> Nicotinamide. Nicotinamide-beta-riboside + Orthophosphate <=> Nicotinamide + alpha-D-Ribose 1-phosphate (R02294, EC 2.4.2.1). Catalysed by purine-nucleoside phosphorylase: punA.

Name of this pathway: Nicotinate and nicotinamide metabolism - Mycobacterium mantenii
KEGG pathway mman00760
Class: Metabolism > Metabolism of cofactors and vitamins

[Modules complete in this genome]
NAD biosynthesis, aspartate => quinolinate => NAD (M00115)
